L-asparagine biosynthesis in Proteus vulgaris

Class: Amino-acid biosynthesis. Proteins placed by automatic annotation (unreviewed entries).

Sub-pathway: L-asparagine from L-aspartate (ammonia route)
Step 1 of 1: aspartate--ammonia ligase (EC 6.3.1.1). Genes: asnA (GTH24_19660, A0A6G6SML9)
  L-aspartate + NH4(+) + ATP = L-asparagine + AMP + diphosphate + H(+) [RHEA:11372]
